Organism: Dorcoceras hygrometricum. Proteins placed by automatic annotation (unreviewed entries).

Member: gluconokinase (EC 2.7.1.12). Genes: F511_21588 (A0A2Z7D8T4)
  D-gluconate + ATP = 6-phospho-D-gluconate + ADP + H(+) [RHEA:19433]

Pathway: D-gluconate degradation (carbohydrate acid metabolism) in Dorcoceras hygrometricum.
